A KEGG organism pathway
Organism: Rhodobacter xanthinilyticus (Prokaryotes > Bacteria > Alphaproteobacteria > Rhodobacter)
Derived from the reference map by orthology, which does not show that the pathway is active here.

Interactions and regulation (reference wiring, genes placed by orthology)
* Key: -> activation, -| inhibition, => induced expression, =| repressed expression, --- binding, -+- dissociation, ..> indirect effect, -/- lost interaction, ... state change.
* Sulfate/Thiosulfate is linked to the complex of LPB142_15320 [cysA] + LPB142_15325 [cysW] + LPB142_15330 [cysU] (relation type not given)
* Orthophosphate is linked to the complex of LPB142_01025 [pstB] + LPB142_01020 [pstA] + LPB142_01015 [pstC] + LPB142_01010 [pstS] (relation type not given)
* Nitrate/Nitrite/Cyanate is linked to the complex of LPB142_00060 [nrtC] + LPB142_00055 [nrtB] + LPB142_00050 [nrtA] (relation type not given)
* Spermidine/Putrescine is linked to the complex of LPB142_07225 [potA]/LPB142_12240 [potA] + LPB142_07205 [potB]/LPB142_12165 [potB]/LPB142_12245 [potB] + LPB142_07210 [potC]/LPB142_12160 [potC]/LPB142_12250 [potC] + LPB142_07215 [potD]/LPB142_12155 [potD]/LPB142_12235 [potD] (relation type not given)
* Thiamine is linked to the complex of LPB142_14900 [thiQ] + LPB142_14895 [thiP] + LPB142_14890 [thiB] (relation type not given)
* Fe3+ is linked to the complex of LPB142_11365 [afuC] + LPB142_11430 [afuB] + LPB142_08135 [afuA] (relation type not given)
* Molybdate is linked to the complex of LPB142_14985 [modC] + LPB142_14980 [modB] + LPB142_14975 [modA] (relation type not given)
* L-Amino acid is linked to the complex of LPB142_13680 [aapP] + LPB142_13685 [aapM] + LPB142_13690 [aapQ] + LPB142_13695 [aapJ] (relation type not given)
* Putrescine is linked to the complex of LPB142_07740 [potI] + LPB142_07750 [potG] + LPB142_07755 [potF] + LPB142_07745 [potH] (relation type not given)
* Maltose/Maltodextrin is linked to LPB142_03205 [malK] (relation type not given)
* Betaine/Choline/L-Proline is linked to the complex of LPB142_06165 [proV] + LPB142_06170 [proW] + LPB142_06175 [proX] (relation type not given)
* Galactose oligosaccharide/Cyclomaltodextrin/Maltodextrin is linked to LPB142_03205 [malK] (relation type not given)
* Hydroxyproline is linked to the complex of LPB142_00810 [lhpP] + LPB142_00815 [lhpM] + glnQ + LPB142_00820 [lhpN] (relation type not given)
* L-Valine/L-Leucine/L-Isoleucine is linked to the complex of LPB142_02250 [livF]/LPB142_09400 [livF] + LPB142_02230 [livG]/LPB142_09395 [livG] + LPB142_02240 [livM]/LPB142_09415 [livM] + LPB142_02235 [livH]/LPB142_09410 [livH] + LPB142_02245 [livK]/LPB142_05625 [livK]/LPB142_09390 [livK] (relation type not given)
* Mannitol/D-Sorbitol is linked to the complex of LPB142_03205 [malK] + LPB142_03200 [smoG] + LPB142_03195 [smoF] + LPB142_03190 [smoE] (relation type not given)
* Urea is linked to the complex of LPB142_12870 [urtE] + LPB142_12875 [urtD] + LPB142_12880 [urtC] + LPB142_12885 [urtB] + LPB142_12890 [urtA] (relation type not given)
* Sucrose/Maltose/alpha,alpha-Trehalose is linked to the complex of LPB142_09180 [aglE] + LPB142_09200 [aglK] + LPB142_09190 [aglG] + LPB142_09185 [aglF] (relation type not given)
* Dipeptide/Heme/5-Aminolevulinate is linked to the complex of LPB142_07505 [dppF] + dppD + LPB142_07515 [dppC] + LPB142_07520 [dppB] + LPB142_07525 [dppA] (relation type not given)
* alpha,alpha-Trehalose/Maltose is linked to LPB142_03205 [malK] (relation type not given)
* Phospholipid is linked to the complex of LPB142_10410 [mlaF] + LPB142_10405 [mlaE] + LPB142_16680 [mlaC] + LPB142_11590 [mlaD] (relation type not given)
* Adenosine/Inosine/Uridine is linked to the complex of LPB142_04410 [bmpA]/LPB142_09740 [bmpA]/LPB142_14560 [bmpA] + LPB142_04415 [nupC]/LPB142_09725 [nupC]/LPB142_14575 [nupC] + LPB142_04425 [nupA]/LPB142_09735 [nupA]/LPB142_14565 [nupA] + LPB142_04420 [nupB]/LPB142_09730 [nupB]/LPB142_14570 [nupB] (relation type not given)
* D-Xylose is linked to the complex of LPB142_05845 [xylG] + LPB142_05850 [xylH] + LPB142_05855 [xylF] (relation type not given)
* sn-Glycerol 3-phosphate is linked to the complex of ugpC + LPB142_12125 [ugpE] + LPB142_12130 [ugpA] + LPB142_12135 [ugpB] (relation type not given)
* Glycerol is linked to the complex of LPB142_00540 [glpS] + LPB142_00525 [glpQ] + LPB142_00530 [glpP] + LPB142_00515 [glpV]/LPB142_17360 [glpV] + LPB142_00535 [glpT] (relation type not given)

Genes
* LPB142_15335: sulfate transporter subunit [K23163]
* LPB142_15330: sulfate ABC transporter permease subunit CysT [K02046]
* LPB142_15325: sulfate ABC transporter permease subunit CysW [K02047]
* LPB142_15320: hypothetical protein [K02045; EC 7.3.2.3]
* LPB142_00050: nitrate ABC transporter substrate-binding protein [K15576]
* LPB142_00055: nitrate ABC transporter permease [K15577]
* LPB142_00060: nitrate/sulfonate/bicarbonate ABC transporter ATP-binding protein [K15578; EC 7.3.2.4]
* LPB142_14975: molybdate ABC transporter substrate-binding protein [K02020]
* LPB142_14980: molybdate ABC transporter permease [K02018]
* LPB142_14985: molybdenum ABC transporter ATP-binding protein [K02017; EC 7.3.2.5]
* LPB142_08135: iron ABC transporter substrate-binding protein [K02012]
* LPB142_11430: iron ABC transporter permease [K02011]
* LPB142_11365: Fe3+/spermidine/putrescine ABC transporter ATP-binding protein [K02010; EC 7.2.2.7]
* LPB142_14890: thiamine ABC transporter substrate binding subunit [K02064]
* LPB142_14895: thiamine/thiamine pyrophosphate ABC transporter permease ThiP [K02063]
* LPB142_14900: thiamine ABC transporter ATP-binding protein [K02062; EC 7.6.2.15]
* LPB142_07215: spermidine/putrescine ABC transporter [K11069]
* LPB142_12155: ABC transporter substrate-binding protein [K11069]
* LPB142_12235: ABC transporter substrate-binding protein [K11069]
* LPB142_07210: spermidine/putrescine ABC transporter [K11070]
* LPB142_12160: spermidine/putrescine ABC transporter permease PotC [K11070]
* LPB142_12250: ABC transporter permease [K11070]
* LPB142_07205: spermidine/putrescine ABC transporter [K11071]
* LPB142_12165: ABC transporter permease [K11071]
* LPB142_12245: spermidine/putrescine ABC transporter [K11071]
* LPB142_07225: spermidine/putrescine ABC transporter ATP-binding protein [K11072; EC 7.6.2.11]
* LPB142_12240: Fe3+/spermidine/putrescine ABC transporter ATP-binding protein [K11072; EC 7.6.2.11]
* LPB142_07755: spermidine/putrescine ABC transporter substrate-binding protein PotF [K11073]
* LPB142_07740: putrescine ABC transporter permease PotI [K11074]
* LPB142_07745: putrescine/spermidine ABC transporter permease [K11075]
* LPB142_07750: ABC transporter ATP-binding protein [K11076; EC 7.6.2.16]
* LPB142_06175: glycine/betaine ABC transporter substrate-binding protein [K02002]
* LPB142_06170: choline ABC transporter permease subunit [K02001]
* LPB142_06165: choline ABC transporter ATP-binding protein [K02000; EC 7.6.2.9]
* LPB142_03205: sugar ABC transporter ATP-binding protein [K10111; EC 7.5.2.-]
* LPB142_03190: sugar ABC transporter substrate-binding protein [K10227]
* LPB142_03195: sugar ABC transporter permease [K10228]
* LPB142_03200: sugar ABC transporter permease [K10229]
* LPB142_09180: alpha-glucoside ABC transporter substrate-binding protein [K10232]
* LPB142_09185: alpha-glucoside ABC transporter permease [K10233]
* LPB142_09190: ABC transporter permease [K10234]
* LPB142_09200: ABC transporter ATP-binding protein [K10235]
* LPB142_16680: ABC transporter [K07323]
* LPB142_11590: outer membrane lipid asymmetry maintenance protein MlaD [K02067]
* LPB142_10405: ABC transporter permease [K02066]
* LPB142_10410: ABC transporter ATP-binding protein [K02065]
* LPB142_04410: BMP family ABC transporter substrate-binding protein [K07335]
* LPB142_09740: BMP family ABC transporter substrate-binding protein [K07335]
* LPB142_14560: BMP family ABC transporter substrate-binding protein [K07335]
* LPB142_04420: sugar ABC transporter permease [K23535]
* LPB142_09730: ABC transporter permease [K23535]
* LPB142_14570: sugar ABC transporter permease [K23535]
* LPB142_04415: ABC transporter permease [K23536]
* LPB142_09725: ABC transporter permease [K23536]
* LPB142_14575: sugar ABC transporter permease [K23536]
* LPB142_04425: ABC transporter [K23537]
* LPB142_09735: sugar ABC transporter ATP-binding protein [K23537]
* LPB142_14565: heme ABC transporter ATP-binding protein [K23537]
* LPB142_05855: D-xylose ABC transporter substrate-binding protein [K10543]
* LPB142_05850: sugar ABC transporter permease [K10544]
* LPB142_05845: ABC transporter ATP-binding protein [K10545; EC 7.5.2.10]
* LPB142_00515: ABC transporter substrate-binding protein [K17321]
* LPB142_17360: ABC transporter substrate-binding protein [K17321]
* LPB142_00530: ABC transporter permease [K17322]
* LPB142_00525: sugar ABC transporter permease [K17323]
* LPB142_00540: ABC transporter ATP-binding protein [K17324]
* LPB142_00535: ABC transporter ATP-binding protein [K17325]
* LPB142_12135: ABC transporter substrate-binding protein [K05813]
* LPB142_12130: glycerol-3-phosphate transporter permease [K05814]
* LPB142_12125: glycerol-3-phosphate ABC transporter permease [K05815]
* ugpC (LPB142_12120): sn-glycerol-3-phosphate ABC transporter ATP-binding protein UgpC [K05816; EC 7.6.2.10]
* LPB142_01010: phosphonate ABC transporter substrate-binding protein [K02040]
* LPB142_01015: phosphate ABC transporter permease subunit PstC [K02037]
* LPB142_01020: phosphate ABC transporter, permease protein PstA [K02038]
* LPB142_01025: phosphate ABC transporter ATP-binding protein [K02036; EC 7.3.2.1]
* LPB142_13695: amino acid ABC transporter substrate-binding protein [K09969]
* LPB142_13690: amino acid ABC transporter permease [K09970]
* LPB142_13685: amino acid ABC transporter permease [K09971]
* LPB142_13680: ABC transporter ATP-binding protein [K09972; EC 7.4.2.1]
* LPB142_00810: amino acid ABC transporter substrate-binding protein [K23061]
* LPB142_00815: ABC transporter permease [K23062]
* LPB142_00820: amino acid ABC transporter [K23063]
* glnQ (LPB142_00825): glutamine ABC transporter ATP-binding protein [K23064; EC 7.4.2.1]
* LPB142_02245: ABC transporter permease [K01999]
* LPB142_05625: ABC transporter substrate-binding protein [K01999]
* LPB142_09390: branched-chain amino acid ABC transporter substrate-binding protein [K01999]
* LPB142_02235: branched-chain amino acid ABC transporter permease [K01997]
* LPB142_09410: branched-chain amino acid ABC transporter permease [K01997]
* LPB142_02240: branched-chain amino acid ABC transporter permease [K01998]
* LPB142_09415: branched-chain amino acid ABC transporter permease [K01998]
* LPB142_02230: ABC transporter ATP-binding protein [K01995]
* LPB142_09395: ABC transporter ATP-binding protein [K01995]
* LPB142_02250: ABC transporter ATP-binding protein [K01996]
* LPB142_09400: ABC transporter ATP-binding protein [K01996]
* LPB142_12890: urea ABC transporter substrate-binding protein [K11959]
* LPB142_12885: urea ABC transporter permease subunit UrtB [K11960]
* LPB142_12880: urea ABC transporter permease subunit UrtC [K11961]
* LPB142_12875: urea ABC transporter ATP-binding protein UrtD [K11962]
* LPB142_12870: urea ABC transporter ATP-binding subunit UrtE [K11963]
* LPB142_07525: ABC transporter substrate-binding protein [K12368]
* LPB142_07520: peptide ABC transporter permease [K12369]
* LPB142_07515: dipeptide ABC transporter permease DppC [K12370]
* dppD (LPB142_07510): dipeptide ABC transporter ATP-binding protein DppD [K12371]
* LPB142_07505: peptide ABC transporter ATP-binding protein [K12372]
* LPB142_14760: ABC transporter substrate-binding protein [K13893]

This pathway is ABC transporters - Rhodobacter xanthinilyticus.
KEGG pathway rhp02010
Class: Environmental Information Processing > Membrane transport

The ATP-binding cassette (ABC) transporters form one of the largest known protein families, and are widespread in bacteria, archaea, and eukaryotes. They couple ATP hydrolysis to active transport of a wide variety of substrates such as ions, sugars, lipids, sterols, peptides, proteins, and drugs. The structure of a prokaryotic ABC transporter usually consists of three components; typically two integral membrane proteins each having six transmembrane segments, two peripheral proteins that bind and hydrolyze ATP, and a periplasmic (or lipoprotein) substrate-binding protein. Many of the genes for the three components form operons as in fact observed in many bacterial and archaeal genomes. On the other hand, in a typical eukaryotic ABC transporter, the membrane spanning protein and the ATP-binding protein are fused, forming a multi-domain protein with the membrane-spanning domain (MSD) and the nucleotide-binding domain (NBD).
